A KEGG organism pathway
Organism: Xylella taiwanensis (Prokaryotes > Bacteria > other Gammaproteobacteria > Xylella)
Genes are placed on KEGG's reference pathway by orthology. The organism may not use every step.

Reactions
  D-Glucose 1-phosphate => UDP-glucose. UTP + D-Glucose 1-phosphate <=> Diphosphate + UDP-glucose (R00289, EC 2.7.7.9). Catalysed by UTP--glucose-1-phosphate uridylyltransferase: AB672_04305.
  D-Glucose 1-phosphate <=> D-Glucose 6-phosphate (R08639, EC 5.4.2.2). Catalysed by phosphomannomutase / phosphoglucomutase: AB672_00665, AB672_01195.
  D-Glucose => D-Glucose 6-phosphate. ATP + D-Glucose <=> ADP + D-Glucose 6-phosphate (R00299, EC 2.7.1.2). Catalysed by glucokinase: AB672_02240, AB672_08190.
  D-Glucose 6-phosphate <=> D-Fructose 6-phosphate (R00771, EC 5.3.1.9). Catalysed by glucose-6-phosphate isomerase: AB672_01070.
  Cellobiose => D-Glucose. Cellobiose + H2O <=> 2 D-Glucose (R00306, EC 3.2.1.21). Catalysed by beta-glucosidase: AB672_09330, AB672_11290.
  Cellulose => Cellodextrin. Cellulose + H2O <=> Cellulose + Cellodextrin (R11307, EC 3.2.1.4). Catalysed by endoglucanase: AB672_11415.
  Cellodextrin => Cellobiose + D-Glucose. Cellodextrin + (n-2) H2O <=> (n-2) D-Glucose + Cellobiose (R02887, EC 3.2.1.21). Catalysed by beta-glucosidase: AB672_09330, AB672_11290.
  Cellodextrin <=> Cellobiose (R11308, EC 3.2.1.4). Catalysed by endoglucanase: AB672_11415.
  D-Fructose => D-Fructose 6-phosphate. ATP + D-Fructose <=> ADP + D-Fructose 6-phosphate (R00760, EC 2.7.1.4). Catalysed by fructokinase: AB672_07650.
  beta-D-Glucoside => D-Glucose. beta-D-Glucoside + H2O <=> D-Glucose + ROH (R03527, EC 3.2.1.21). Catalysed by beta-glucosidase: AB672_09330, AB672_11290.

This pathway is Starch and sucrose metabolism - Xylella taiwanensis.
KEGG pathway xtw00500
Class: Metabolism > Carbohydrate metabolism
